Hexose metabolism in Pseudohoeflea suaedae

Class: Carbohydrate metabolism. Proteins placed by automatic annotation (unreviewed entries).

Member: aldose 1-epimerase (EC 5.1.3.3). Genes: E2A64_00365 (A0A4R5PLE1)
  alpha-D-glucose = beta-D-glucose [RHEA:10264]
